# RNA processing > mRNA silencing > miRNA pathway > miRNA uridylation and cytidylation > uridylyltransferase (HESO1)

Organism: Oropetium thomaeum
Source: MapMan bin assignment (PLAZA 5.0)

Genes assigned to this bin (2):
- Ot_Chr3_g12769
- Ot_Chr3_g12770

Identifier: 16.9.2.9.1
Parent bin: RNA processing > mRNA silencing > miRNA pathway > miRNA uridylation and cytidylation
